Organism: Candidatus Pristimantibacillus lignocellulolyticus, genome GCA_023639215.1 (Bacilli); 9 of 12 orthologous groups of one pathway present.

- MenF, Isochorismate synthase (COG1169; EC 5.4.4.2): NAG76_06635 (URN95918.1, 464 aa)
- MenD, 2-succinyl-5-enolpyruvyl-6-hydroxy-3-cyclohexene-1-carboxylate synthase (COG1165; EC 2.2.1.9): NAG76_06630 (URN95917.1, 588 aa)
- MenH, 2-succinyl-6-hydroxy-2,4-cyclohexadiene-1-carboxylate synthase (COG0596; EC 4.2.99.20): NAG76_01730 (URN95007.1, 283 aa), NAG76_03555 (URN95349.1, 336 aa), NAG76_05400 (URN95682.1, 267 aa), NAG76_06205 (URN96776.1, 312 aa), NAG76_06485 (URN95888.1, 313 aa), NAG76_06625 (URN95916.1, 275 aa), NAG76_09525 (URN96805.1, 323 aa), NAG76_10210 (URN96563.1, 260 aa), NAG76_10300 (URN96579.1, 325 aa), NAG76_10585 (URN96634.1, 275 aa), NAG76_11325 (URN96817.1, 247 aa), NAG76_15925 (URN93310.1, 350 aa), NAG76_16860 (URN93489.1, 287 aa), NAG76_17790 (URN93660.1, 267 aa), NAG76_18200 (URN93740.1, 239 aa), NAG76_18260 (URN93752.1, 293 aa), NAG76_22030 (URN94465.1, 259 aa)
- MenE/FadK, O-succinylbenzoic acid-CoA ligase (COG0318; EC 6.2.1.26): NAG76_06615 (URN95914.1, 489 aa), NAG76_08875 (URN96308.1, 509 aa), NAG76_09925 (URN96507.1, 658 aa), NAG76_18045 (URN93711.1, 497 aa), NAG76_19015 (URN93894.1, 458 aa), NAG76_19055 (URN93902.1, 4002 aa)
- MenB, 1,4-dihydroxy-2-naphthoyl-CoA synthase (COG0447; EC 4.1.3.36): NAG76_06620 (URN95915.1, 273 aa)
- FadM, 1,4-dihydroxy-2-naphthoyl-CoA hydrolase (COG0824; EC 3.1.2.28): NAG76_13390 (URN92837.1, 153 aa)
- MenA, 1,4-dihydroxy-2-naphthoate polyprenyltransferase (COG1575; EC 2.5.1.74): NAG76_06640 (URN95919.1, 305 aa)
- Add, 6-amino-6-deoxyfutalosine deaminase (COG1816; EC 3.5.4.40): NAG76_02125 (URN95078.1, 901 aa), NAG76_17010 (URN93517.1, 348 aa)
- MtnN, Futalosine hydrolase (COG0775; EC 3.2.2.26): NAG76_15560 (URN93240.1, 234 aa)
Not found in this genome: MenC (COG1441), MqnA (COG1427), MqnD (COG2107)

Pathway or system: Menaquinone biosynthesis.
